Alpha-ribazole biosynthesis in Megasphaera paucivorans

Class: Nucleoside biosynthesis. Proteins placed by automatic annotation (unreviewed entries).

Sub-pathway: alpha-ribazole from 5,6-dimethylbenzimidazole
Step 1 of 2: nicotinate-nucleotide--dimethylbenzimidazole phosphoribosyltransferase (EC 2.4.2.21). Genes: SAMN05660299_01870 (A0A1G9XLS7), SAMN05660299_02679 (A0A1H0B5Q5)
  5,6-dimethylbenzimidazole + nicotinate beta-D-ribonucleotide = alpha-ribazole 5'-phosphate + nicotinate + H(+) [RHEA:11196]
